# Protein homeostasis > ubiquitin-proteasome system > N-degron pathways > Pro/N-degron pathway > GID ubiquitination complex > ubiquitin ligase component GID2

Organism: Marchantia polymorpha
Source: MapMan bin assignment (MapMan store resource 538)

Genes assigned to this bin (1):
- mapoly0143s0037

Identifier: 19.2.1.3.1.2
Parent bin: Protein homeostasis > ubiquitin-proteasome system > N-degron pathways > Pro/N-degron pathway > GID ubiquitination complex
